Anaplerotic Reactions in Acinetobacter equi 114
Subsystem of EMBL GEMs Acinetobacter equi 114, a genome-scale metabolic model of Acinetobacter equi 114. It holds 8 reactions and 9 genes.
The model file names no subsystems; reactions are grouped by the subsystem or pathway that their identifiers have in BiGG, VMH, KEGG or MetaCyc, so a group may be only a fragment of its pathway.

- Isocitrate -> Glyoxylate + Succinate in the cytosol. Isocitrate lyase (EC 4.1.3.1), encoded by WP_054581406.1.
- Acetyl-CoA + Glyoxylate + H2O -> CoA + H+ + L-Malate in the cytosol. Malate synthase (EC 2.3.3.9), encoded by WP_054582132.1.
- L-Malate + NAD+ -> CO2 + NADH + Pyruvate in the cytosol. Malic enzyme (NAD) (EC 1.1.1.39), encoded by WP_054580550.1.
- L-Malate + NADP+ -> CO2 + NADPH + Pyruvate in the cytosol. Malic enzyme (NADP) (EC 1.1.1.40), encoded by WP_054582321.1.
- H2O + Diphosphate -> H+ + 2 Phosphate in the cytosol. Inorganic diphosphatase (EC 3.6.1.1), encoded by WP_005233448.1 or WP_054580225.1 or WP_054582573.1.
- H2O + Inorganic triphosphate -> H+ + Phosphate + Diphosphate in the cytosol. Inorganic triphosphatase (EC 3.6.1.25), encoded by WP_054582573.1.
- CO2 + H2O + Phosphoenolpyruvate -> H+ + Oxaloacetate + Phosphate in the cytosol. Phosphoenolpyruvate carboxylase (EC 4.1.1.31), encoded by WP_054580626.1.
- ATP + Oxaloacetate -> ADP + CO2 + Phosphoenolpyruvate in the cytosol. Phosphoenolpyruvate carboxykinase (EC 4.1.1.49), encoded by WP_054579993.1.